Organism: Rhizobium rhizogenes K84. Proteins placed by automatic annotation (unreviewed entries).

Sub-pathway: (S)-tetrahydrodipicolinate from L-aspartate
Step 1 of 4: aspartate kinase (EC 2.7.2.4). Genes: lysC (Arad_4131, B9JB77)
  L-aspartate + ATP = 4-phospho-L-aspartate + ADP [RHEA:23776]
Step 2 of 4: aspartate-semialdehyde dehydrogenase (EC 1.2.1.11). Genes: asd (Arad_4918, B9JEU3)
  L-aspartate 4-semialdehyde + phosphate + NADP(+) = 4-phospho-L-aspartate + NADPH + H(+) [RHEA:24284]
Step 3 of 4: 4-hydroxy-tetrahydrodipicolinate synthase (EC 4.3.3.7). Genes: dapAch2 (Arad_1582, B9JC65), dapA (Arad_2030, B9JDW8), dapA (Arad_9608, B9JL23)
  L-aspartate 4-semialdehyde + pyruvate = (2S,4S)-4-hydroxy-2,3,4,5-tetrahydrodipicolinate + H2O + H(+) [RHEA:34171]

Sub-pathway: L-lysine from DL-2,6-diaminopimelate
Step 1 of 1: diaminopimelate decarboxylase (EC 4.1.1.20). Genes: lysA (Arad_4200, B9JBQ7), lysA (Arad_8234, B9JI17)
  meso-2,6-diaminopimelate + H(+) = L-lysine + CO2 [RHEA:15101]

Pathway: L-lysine biosynthesis via DAP pathway (amino-acid biosynthesis) in Rhizobium rhizogenes K84.
